Organism: Rhodoferax sediminis. Proteins placed by automatic annotation (unreviewed entries).

Sub-pathway: (S)-dihydroorotate from bicarbonate
Step 1 of 3: carbamoyl-phosphate synthase (glutamine-hydrolyzing) (EC 6.3.5.5); glutaminase (EC 3.5.1.2). Genes: carA (EUB48_09315, A0A515DAK8)
  hydrogencarbonate + L-glutamine + 2 ATP + H2O = carbamoyl phosphate + L-glutamate + 2 ADP + phosphate + 2 H(+) [RHEA:18633]
  L-glutamine + H2O = L-glutamate + NH4(+) [RHEA:15889]
Step 1 of 3: carbamoyl-phosphate synthase (glutamine-hydrolyzing) (EC 6.3.5.5); carbamoyl-phosphate synthase (ammonia) (EC 6.3.4.16). Genes: carB (EUB48_09320, A0A515DAL8)
  hydrogencarbonate + L-glutamine + 2 ATP + H2O = carbamoyl phosphate + L-glutamate + 2 ADP + phosphate + 2 H(+) [RHEA:18633]
  hydrogencarbonate + NH4(+) + 2 ATP = carbamoyl phosphate + 2 ADP + phosphate + 2 H(+) [RHEA:18029]
Step 2 of 3: aspartate carbamoyltransferase (EC 2.1.3.2). Genes: pyrB (EUB48_18010, A0A515DF11)
  carbamoyl phosphate + L-aspartate = N-carbamoyl-L-aspartate + phosphate + H(+) [RHEA:20013]
Step 3 of 3: dihydroorotase (EC 3.5.2.3). Genes: pyrC (EUB48_18525, A0A515DFA7)
  (S)-dihydroorotate + H2O = N-carbamoyl-L-aspartate + H(+) [RHEA:24296]

Sub-pathway: orotate from (S)-dihydroorotate (quinone route)
Step 1 of 1: dihydroorotate dehydrogenase (quinone) (EC 1.3.5.2). Genes: pyrD (EUB48_11680, A0A515DBU6)
  (S)-dihydroorotate + a quinone = orotate + a quinol [RHEA:30187]

Sub-pathway: UMP from orotate
Step 1 of 2: orotate phosphoribosyltransferase (EC 2.4.2.10). Genes: pyrE (EUB48_20415, A0A515DG84)
  orotidine 5'-phosphate + diphosphate = orotate + 5-phospho-alpha-D-ribose 1-diphosphate [RHEA:10380]
Step 2 of 2: orotidine-5'-phosphate decarboxylase (EC 4.1.1.23). Genes: pyrF (EUB48_00920, A0A515D6G6)
  orotidine 5'-phosphate + H(+) = UMP + CO2 [RHEA:11596]

Pathway: UMP biosynthesis via de novo pathway (pyrimidine metabolism) in Rhodoferax sediminis.
